Multi-process regulation > UPR (Unfolded Protein Response) signalling > S1P/S2P-bZIP17/28 pathway > transcription factor protease (S2P)
Oryza sativa Kitaake, MapMan bin assignment (PLAZA 5.0)

Identifier: 27.11.2.2
Parent bin: Multi-process regulation > UPR (Unfolded Protein Response) signalling > S1P/S2P-bZIP17/28 pathway

Genes assigned to this bin (1):
- OsKitaake01g264800
